Pathway: Viral life cycle - HIV-1 - Arthrobacter sunyaminii
KEGG pathway asun03250
Organism: Arthrobacter sunyaminii (Prokaryotes > Bacteria > Actinomycetota > Arthrobacter)
Genes are placed on KEGG's reference pathway by orthology. The organism may not use every step.
Class: Genetic Information Processing > Information processing in viruses

## Genes
  KG104_00070: peptidylprolyl isomerase [K03767; EC 5.2.1.8]
